Organism: Phytophthora megakarya. Proteins placed by automatic annotation (unreviewed entries).

Member. Genes: PHMEG_0002249 (A0A225X123)
  ATP + H2O = ADP + phosphate + H(+) [RHEA:13065]
Other members. Genes: PHMEG_00023952 (A0A225VHC4), PHMEG_0006071 (A0A225WPL8), PHMEG_0004153 (A0A225WW59)

Pathway: polypeptide chain elongation (protein biosynthesis) in Phytophthora megakarya.
